Organism: Aegilops tauschii
Source: MapMan bin assignment (PLAZA 5.0)

Cation-transporting (1):
AET1Gv20612700

MapMan bin: Solute transport > primary active transport > P-type ATPase superfamily > P5 family
Identifier: 24.1.2.5
Parent bin: Solute transport > primary active transport > P-type ATPase superfamily
Child terms with annotated genes: Solute transport > primary active transport > P-type ATPase superfamily > P5 family > P5-type cation-transporting ATPase (MIA) (1)
